Pathway: Nicotinate and nicotinamide metabolism - Pteronotus mesoamericanus (Parnell's mustached bat)
KEGG pathway ppam00760
Organism: Pteronotus mesoamericanus (Parnell's mustached bat) (Eukaryotes > Animals > Mammals > Chiroptera)
Genes are placed on KEGG's reference pathway by orthology. The organism may not use every step.
Class: Metabolism > Metabolism of cofactors and vitamins

NAD biosynthesis, aspartate => quinolinate => NAD (module M00115, partly present):
Step 1: L-Aspartate => Iminoaspartate. L-Aspartate + NAD+ <=> Iminoaspartate + NADH + H+ (R07410, EC 1.4.1.21). Catalysed by aspartate dehydrogenase: ASPDH (129082962). Alternatively: L-Aspartate + NADP+ <=> Iminoaspartate + NADPH + H+ (R07407, EC 1.4.1.21). Catalysed by aspartate dehydrogenase: ASPDH.
Step 2: Iminoaspartate => Quinolinate. Reaction R04292. No gene is listed for this step.
Step 3: Quinolinate => Nicotinate D-ribonucleotide. Nicotinate D-ribonucleotide + Diphosphate + CO2 <=> Quinolinate + 5-Phospho-alpha-D-ribose 1-diphosphate (R03348, EC 2.4.2.19). Catalysed by nicotinate-nucleotide pyrophosphorylase (carboxylating): QPRT (129078051).
Step 4: Nicotinate D-ribonucleotide <=> Deamino-NAD+. ATP + Nicotinate D-ribonucleotide <=> Diphosphate + Deamino-NAD+ (R03005, EC 2.7.7.1, 2.7.7.18). Catalysed by nicotinamide mononucleotide adenylyltransferase: NMNAT1 (129075671), NMNAT2 (129081985), NMNAT3 (129088334).
Step 5: Deamino-NAD+ => NAD+. ATP + Deamino-NAD+ + L-Glutamine + H2O <=> AMP + Diphosphate + NAD+ + L-Glutamate (R00257, EC 6.3.5.1). Catalysed by NAD+ synthase (glutamine-hydrolysing): NADSYN1 (129068516).

Further reactions:
  Nicotinate D-ribonucleotide <=> Nicotinate. Nicotinate D-ribonucleotide + Diphosphate + ADP + Orthophosphate <=> Nicotinate + 5-Phospho-alpha-D-ribose 1-diphosphate + ATP + H2O + H+ (R01724, EC 6.3.4.21). Catalysed by nicotinate phosphoribosyltransferase: NAPRT (129084360).
  Nicotinate D-ribonucleotide => Nicotinate D-ribonucleoside. Nicotinate D-ribonucleotide + H2O <=> Nicotinate D-ribonucleoside + Orthophosphate (R03346, EC 3.1.3.5). Catalysed by 5'-nucleotidase: NT5C1B (129067467), NT5M (129068746), NT5C1A (129069336), NT5C2 (129077151), NT5C (129086668); 5'-nucleotidase: NT5E (129067608).
  Nicotinate D-ribonucleoside <=> Nicotinate. Nicotinate D-ribonucleoside + Orthophosphate <=> Nicotinate + alpha-D-Ribose 1-phosphate + H+ (R02295, EC 2.4.2.1). Catalysed by purine-nucleoside phosphorylase: PNP (129064398).
  Nicotinate D-ribonucleoside => Nicotinate D-ribonucleotide. Nicotinate D-ribonucleotide + ADP <=> Nicotinate D-ribonucleoside + ATP (R03347, EC 2.7.1.173). Catalysed by nicotinamide/nicotinate riboside kinase: NMRK2 (129074293), NMRK1 (129078255).
  Deamino-NAD+ => Nicotinate D-ribonucleotide. Deamino-NAD+ + H2O <=> AMP + Nicotinate D-ribonucleotide (R03004, EC 3.6.1.22, 3.6.1.9). Catalysed by ectonucleotide pyrophosphatase/phosphodiesterase family member 1/3: ENPP3 (129067777), ENPP1 (129067778); NAD+ diphosphatase: NUDT13 (129069883), NUDT12 (129083925).
  NAD+ => Nicotinamide. NAD+ + H2O <=> Nicotinamide + ADP-ribose (R00102, EC 3.2.2.5, 3.2.2.6). Catalysed by ADP-ribosyl cyclase 1: CD38 (129077688); ADP-ribosyl cyclase 2: BST1 (129077456); ADP-ribosyltransferase 2 / NAD+ glycohydrolase: 129072723; NAD(+) hydrolase SARM1: SARM1 (129070295).
  Nicotinamide => 1-Methylnicotinamide. S-Adenosyl-L-methionine + Nicotinamide + H+ <=> S-Adenosyl-L-homocysteine + 1-Methylnicotinamide (R01269, EC 2.1.1.1). Catalysed by nicotinamide N-methyltransferase: NNMT (129085875).
  1-Methylnicotinamide => N1-Methyl-4-pyridone-5-carboxamide. 1-Methylnicotinamide + Oxygen + H2O <=> N1-Methyl-4-pyridone-5-carboxamide + Hydrogen peroxide + H+ (R04085, EC 1.2.3.1). Catalysed by aldehyde oxidase: 129080661, 129080714.
  1-Methylnicotinamide => N1-Methyl-2-pyridone-5-carboxamide. 1-Methylnicotinamide + Oxygen + H2O <=> N1-Methyl-2-pyridone-5-carboxamide + Hydrogen peroxide + H+ (R08408, EC 1.2.3.1). Catalysed by aldehyde oxidase: 129080661, 129080714.
  NAD+ => Nicotinamide D-ribonucleotide. NAD+ + H2O <=> AMP + Nicotinamide D-ribonucleotide (R00103, EC 3.6.1.22, 3.6.1.9). Catalysed by ectonucleotide pyrophosphatase/phosphodiesterase family member 1/3: ENPP3, ENPP1; NAD+ diphosphatase: NUDT13, NUDT12.
  Nicotinamide D-ribonucleotide <=> NAD+. ATP + Nicotinamide D-ribonucleotide <=> Diphosphate + NAD+ (R00137, EC 2.7.7.1, 2.7.7.18). Catalysed by nicotinamide mononucleotide adenylyltransferase: NMNAT1, NMNAT2, NMNAT3.
  NAD+ => NADP+. ATP + NAD+ <=> ADP + NADP+ (R00104, EC 2.7.1.23). Catalysed by NAD+ kinase: NADK2 (129078990), NADK (129079148).
  NADP+ => Nicotinamide. NADP+ + Nicotinate <=> Nicotinamide + Nicotinic acid adenine dinucleotide phosphate (R00119, EC 2.4.99.20). Catalysed by ADP-ribosyl cyclase 1: CD38; ADP-ribosyl cyclase 2: BST1.
  NAD+ => Nicotinamide. NAD+ + Histone N6-acetyl-L-lysine + H2O <=> Nicotinamide + Histone-L-lysine + O-Acetyl-ADP-ribose + H+ (R10633, EC 2.3.1.286). Catalysed by NAD-dependent protein deacetylase sirtuin 1: SIRT1 (129069947); NAD-dependent protein deacetylase sirtuin 2: SIRT2 (129076654); NAD-dependent protein deacetylase sirtuin 3: SIRT3 (129073147); NAD-dependent protein deacetylase/lipoamidase sirtuin 4: SIRT4 (129087200); NAD-dependent protein deacetylase sirtuin 5: SIRT5 (129085498); NAD-dependent protein deacetylase sirtuin 6: SIRT6 (129078157); NAD-dependent protein deacetylase sirtuin 7: SIRT7 (129086637).
  NAD+ => Nicotinamide. NAD+ + Protein N6-acetyl-L-lysine + H2O <=> Nicotinamide + Protein lysine + O-Acetyl-ADP-ribose + H+ (R10634, EC 2.3.1.286). Catalysed by NAD-dependent protein deacetylase sirtuin 1: SIRT1; NAD-dependent protein deacetylase sirtuin 2: SIRT2; NAD-dependent protein deacetylase sirtuin 3: SIRT3; NAD-dependent protein deacetylase/lipoamidase sirtuin 4: SIRT4; NAD-dependent protein deacetylase sirtuin 5: SIRT5; NAD-dependent protein deacetylase sirtuin 6: SIRT6; NAD-dependent protein deacetylase sirtuin 7: SIRT7.
  NAD+ <=> NADP+. NADPH + NAD+ + H+ <=> NADP+ + NADH + H+ (R13176, EC 7.1.1.1). Catalysed by proton-translocating NAD(P)+ transhydrogenase: NNT (129071955).
  Nicotinamide D-ribonucleotide <=> Nicotinamide. Nicotinamide D-ribonucleotide + Diphosphate <=> Nicotinamide + 5-Phospho-alpha-D-ribose 1-diphosphate (R01271, EC 2.4.2.12). Catalysed by nicotinamide phosphoribosyltransferase: NAMPT (129063324).
  Nicotinamide D-ribonucleotide => Nicotinamide-beta-riboside. Nicotinamide D-ribonucleotide + H2O <=> Nicotinamide-beta-riboside + Orthophosphate (R02323, EC 3.1.3.5). Catalysed by 5'-nucleotidase: NT5C1B, NT5M, NT5C1A, NT5C2, NT5C; 5'-nucleotidase: NT5E.
  Nicotinamide-beta-riboside <=> Nicotinamide. Nicotinamide-beta-riboside + Orthophosphate <=> Nicotinamide + alpha-D-Ribose 1-phosphate (R02294, EC 2.4.2.1). Catalysed by purine-nucleoside phosphorylase: PNP.
  Nicotinamide-beta-riboside => Nicotinamide D-ribonucleotide. ATP + Nicotinamide-beta-riboside <=> ADP + Nicotinamide D-ribonucleotide (R02324, EC 2.7.1.22). Catalysed by nicotinamide/nicotinate riboside kinase: NMRK2, NMRK1.

Modules complete in this genome:
  NAD biosynthesis, tryptophan => quinolinate => NAD (M00912)
